# Chromatin organisation > histone modifications > histone deacetylation > HD1 histone deacetylase family > class-I histone deacetylase

Organism: Galdieria sulphuraria
Source: MapMan bin assignment (Mercator4 X4, Ensembl Plants 39)

Genes assigned to this bin (2):
- Gasu_10650 (histone deacetylase 1/2)
- Gasu_08740 (histone deacetylase 1/2)

Identifier: 12.3.2.1.1
Parent bin: Chromatin organisation > histone modifications > histone deacetylation > HD1 histone deacetylase family
